Pathway: Bacterial secretion system - Deinococcus radiophilus
KEGG pathway drd03070
Organism: Deinococcus radiophilus (Prokaryotes > Bacteria > Deinococcota > Deinococcus)
Projected from a reference pathway through KEGG orthologs, so not all of it need apply to this organism.
Class: Environmental Information Processing > Membrane transport

Gram-negative bacteria secrete a wide range of proteins whose functions include biogenesis of organelles, such as pilli and flagella, nutrient acquisition, virulence, and efflux of drugs and other toxins. Six distinct secretion systems have been shown to mediate protein export through the inner and outer membranes of Gram-negative bacteria. These pathways are highly conserved throughout the Gram-negative bacterial species. In Gram-positive bacteria, secreted proteins are commonly translocated across the single membrane by the Sec pathway or the two-arginine (Tat) pathway.

Genes:
* secD (LMT64_05605): protein translocase subunit SecD [K12257]
* secE (LMT64_04025): preprotein translocase subunit SecE [K03073]
* secG (LMT64_06190): preprotein translocase subunit SecG [K03075]
* secY (LMT64_00495): preprotein translocase subunit SecY [K03076]
* yidC (LMT64_09710): membrane protein insertase YidC [K03217]
* secA (LMT64_06245): preprotein translocase subunit SecA [K03070; EC 7.4.2.8]
* ftsY (LMT64_01375): signal recognition particle-docking protein FtsY [K03110]
* ffh (LMT64_03460): signal recognition particle protein [K03106; EC 3.6.5.4]
* LMT64_02140: twin-arginine translocase TatA/TatE family subunit [K03116]
* tatC (LMT64_02145): twin-arginine translocase subunit TatC [K03118]
